Organism: Snodgrassella alvi. Proteins placed by automatic annotation (unreviewed entries).

Member: tRNA (guanine(46)-N(7))-methyltransferase (EC 2.1.1.33). Genes: trmB (BHC54_04865, A0A2N9X773)
  guanosine(46) in tRNA + S-adenosyl-L-methionine = N(7)-methylguanosine(46) in tRNA + S-adenosyl-L-homocysteine [RHEA:42708]

Pathway: N(7)-methylguanine-tRNA biosynthesis (trna modification) in Snodgrassella alvi.
